Protoheme biosynthesis in Volvox carteri f. nagariensis

Class: Porphyrin-containing compound metabolism. Proteins placed by automatic annotation (unreviewed entries).

Sub-pathway: protoheme from protoporphyrin-IX
Step 1 of 1: protoporphyrin ferrochelatase (EC 4.98.1.1). Genes: VOLCADRAFT_109142 (D8TZE5)
  heme b + 2 H(+) = protoporphyrin IX + Fe(2+) [RHEA:22584]
